One subsystem of EMBL GEMs Dietzia timorensis ID05 A0528, a genome-scale metabolic model of Dietzia timorensis ID05 A0528: 3 reactions and 3 genes.
The model file names no subsystems; reactions are grouped by the subsystem or pathway that their identifiers have in BiGG, VMH, KEGG or MetaCyc, so a group may be only a fragment of its pathway.

1. Adenylate kinase (Inorganic triphosphate), EC 2.7.4.3
   AMP + Inorganic triphosphate <-> ADP + Diphosphate  (cytosol)
   Genes: WP_067475904.1

2. CTP synthase  NH3, EC 6.3.4.2
   ATP + Ammonium + UTP -> ADP + CTP + 2 H+ + Phosphate  (cytosol)
   Genes: WP_067476897.1

3. 5-Methylcytosine aminohydrolase, EC 3.5.4.1
   H+ + H2O + 5-Methylcytosine <-> Ammonium + Thymine  (cytosol)
   Genes: WP_082908433.1

Genes: WP_067475904.1, WP_067476897.1, WP_082908433.1

Subsystem: Nucleotide Metabolism